adenosine nucleotides degradation I

Organism: Dioscorea rotundata
Source: DrotundataCyc enzyme list, placed on PMN pathways by enzyme name (computationally predicted pathway/genome database)

Reaction steps:
1. H+ + AMP + H2O => IMP + ammonium (EC 3.5.4.17, 3.5.4.6; AMP-DEAMINASE-RXN)
   enzyme: AMP deaminase, encoded by DRNTG_16877
2. IMP + H2O + NAD+ <=> XMP + NADH + H+ (EC 1.1.1.205; IMP-DEHYDROG-RXN)
   enzyme: inosine 5'-monophosphate dehydrogenase, encoded by DRNTG_34309, DRNTG_14946, DRNTG_14947
3. XMP + H2O => xanthosine + phosphate (EC 3.1.3.5; XMPXAN-RXN)
   no enzyme is linked to this step in the database
4. xanthosine + H2O => D-ribofuranose + xanthine (EC 3.2.2.1; RXN0-363)
   no enzyme is linked to this step in the database
5. IMP + H2O => inosine + phosphate (EC 3.1.3.99, 3.1.3.5; RXN-7607)
   no enzyme is linked to this step in the database
   follows step 1
6. inosine + H2O => D-ribofuranose + hypoxanthine (EC 3.2.2.2; INOSINE-NUCLEOSIDASE-RXN)
   enzyme: inosine nucleosidase, encoded by DRNTG_13223, DRNTG_02318, DRNTG_03859
7. hypoxanthine + NAD+ + H2O => xanthine + NADH + H+ (EC 1.17.1.4; RXN-7682)
   no enzyme is linked to this step in the database
8. xanthine + NAD+ + H2O <=> urate + NADH + H+ (EC 1.17.1.4; RXN0-901)
   enzyme: xanthine:NAD+ oxidoreductase, encoded by DRNTG_00168, DRNTG_00169, DRNTG_00171, DRNTG_01647, DRNTG_01648
   follows step 4

Genes (12): DRNTG_16877, DRNTG_34309, DRNTG_14946, DRNTG_14947, DRNTG_13223, DRNTG_02318, DRNTG_03859, DRNTG_00168, DRNTG_00169, DRNTG_00171, DRNTG_01647, DRNTG_01648

Identifier: PWY-6596
Synonyms: purine nucleotide catabolism
Pathway class: Adenosine Nucleotide Degradation
Part of: purine nucleotides degradation I (plants)
Evidence in the reference record: computational

Summary (from the reference record of this pathway):
General Background The distinction between nucleoside degradation and salvage is not always straight forward. A general rule is that degradation pathways start with the nucleotide forms and convert them to simpler forms, eventually leading to complete mineralization, while salvage pathways start with either the nucleoside or the free base form, and convert those to the nucleotide forms. Nucleotide recycling is achieved by a combination of both types - a nucleotide is partially degraded via a degradation pathway, but the products are shuttled into a salvage pathway rather then towrds complete mineralization. About This Pathway In most plants, purine nucleotides are completely degraded to CO2 and ammonia via the ureides S-allantoin and allantoate. This degradation proceeds via the intermediates xanthine and urate. The initial step of AMP degradation is the conversion of AMP to IMP, which is converted to xanthine in two alternative routes, via xanthosine or hypoxanthine. The product of this pathway, urate, is converted to to S-allantoin as described in urate degradation to allantoin. The plant pathway is very similar to that found in mammals. However, mammals do not have the enzyme guanosine deaminase (EC 3.5.4.15) [PMID 14725335] (see purine nucleotides degradation II (aerobic)).
